Pathway: Glycerolipid metabolism - Phenylobacterium montanum
KEGG pathway caul00561
Organism: Phenylobacterium montanum (Prokaryotes > Bacteria > Alphaproteobacteria > Phenylobacterium)
Projected from a reference pathway through KEGG orthologs, so not all of it need apply to this organism.
Class: Metabolism > Lipid metabolism

Reactions:
* 1-Acyl-sn-glycerol 3-phosphate => Phosphatidate. Phosphatidate + CoA <=> 1-Acyl-sn-glycerol 3-phosphate + Acyl-CoA (R02241, EC 2.3.1.51). Catalysed by 1-acyl-sn-glycerol-3-phosphate acyltransferase: KCG34_17780, KCG34_17835.
* Glycerol => sn-Glycerol 3-phosphate. ATP + Glycerol <=> ADP + sn-Glycerol 3-phosphate (R00847, EC 2.7.1.30). Catalysed by glycerol kinase: KCG34_02180, glpK (KCG34_08960).
* Acyl phosphate + sn-Glycerol 3-phosphate => 1-Acyl-sn-glycerol 3-phosphate. Acyl phosphate + sn-Glycerol 3-phosphate <=> 1-Acyl-sn-glycerol 3-phosphate + Orthophosphate (R12241, EC 2.3.1.275). Catalysed by acyl phosphate:glycerol-3-phosphate acyltransferase: plsY (KCG34_24735).
* Digalactosyl-diacylglycerol => 1,2-Diacyl-3-beta-D-galactosyl-sn-glycerol. Digalactosyl-diacylglycerol + H2O <=> 1,2-Diacyl-3-beta-D-galactosyl-sn-glycerol + D-Galactose (R04470, EC 3.2.1.22). Catalysed by alpha-galactosidase: KCG34_25150.
* 1,2-Diacyl-sn-glycerol => 1,2-Diacyl-3-alpha-D-glucosyl-sn-glycerol. UDP-glucose + 1,2-Diacyl-sn-glycerol <=> UDP + 1,2-Diacyl-3-alpha-D-glucosyl-sn-glycerol (R10850, EC 2.4.1.337). Catalysed by 1,2-diacylglycerol 3-alpha-glucosyltransferase/glucuronosyltransferase: KCG34_21670.
* D-Glyceraldehyde <=> D-Glycerate. D-Glyceraldehyde + NAD+ + H2O <=> D-Glycerate + NADH + H+ (R01752, EC 1.2.1.3). Catalysed by aldehyde dehydrogenase (NAD+): KCG34_10695, KCG34_11275, KCG34_19845.
* Acyl-[acyl-carrier protein] => Acyl phosphate. Acyl-[acyl-carrier protein] + Orthophosphate <=> Acyl phosphate + Acyl-carrier protein (R12240, EC 2.3.1.274). Catalysed by phosphate acyltransferase: plsX (KCG34_03545).
